A KEGG organism pathway
Organism: Burkholderia savannae (Prokaryotes > Bacteria > Betaproteobacteria > Burkholderia)
Derived from the reference map by orthology, which does not show that the pathway is active here.

Reaction sequence 1:
(1) Phosphoenolpyruvate + D-Erythrose 4-phosphate => 2-Dehydro-3-deoxy-D-arabino-heptonate 7-phosphate. Phosphoenolpyruvate + D-Erythrose 4-phosphate + H2O <=> 2-Dehydro-3-deoxy-D-arabino-heptonate 7-phosphate + Orthophosphate (R01826, EC 2.5.1.54). Catalysed by 3-deoxy-7-phosphoheptulonate synthase: WS86_15285, WS86_25635, WS86_01800, WS86_04035.
(2) 2-Dehydro-3-deoxy-D-arabino-heptonate 7-phosphate => 3-Dehydroquinate. 2-Dehydro-3-deoxy-D-arabino-heptonate 7-phosphate <=> 3-Dehydroquinate + Orthophosphate (R03083, EC 4.2.3.4). Catalysed by 3-dehydroquinate synthase: WS86_02320.
(3) 3-Dehydroquinate <=> 3-Dehydroshikimate. 3-Dehydroquinate <=> 3-Dehydroshikimate + H2O (R03084, EC 4.2.1.10). Catalysed by 3-dehydroquinate dehydratase II: WS86_20540, WS86_03320.
(4) 3-Dehydroshikimate <=> Shikimate. Shikimate + NADP+ <=> 3-Dehydroshikimate + NADPH + H+ (R02413, EC 1.1.1.25). Catalysed by shikimate dehydrogenase: aroE (WS86_03350).
(5) Shikimate => Shikimate 3-phosphate. ATP + Shikimate <=> ADP + Shikimate 3-phosphate (R02412, EC 2.7.1.71). Catalysed by shikimate kinase: WS86_02315.
(6) Shikimate 3-phosphate <=> 5-O-(1-Carboxyvinyl)-3-phosphoshikimate. Phosphoenolpyruvate + Shikimate 3-phosphate <=> Orthophosphate + 5-O-(1-Carboxyvinyl)-3-phosphoshikimate (R03460, EC 2.5.1.19). Catalysed by 3-phosphoshikimate 1-carboxyvinyltransferase: WS86_05760.
(7) 5-O-(1-Carboxyvinyl)-3-phosphoshikimate => Chorismate. 5-O-(1-Carboxyvinyl)-3-phosphoshikimate <=> Chorismate + Orthophosphate (R01714, EC 4.2.3.5). Catalysed by chorismate synthase: WS86_10780.

Reaction sequence 2:
(1) Chorismate => Anthranilate. Chorismate + Ammonia <=> Anthranilate + Pyruvate + H2O (R00985, EC 4.1.3.27). Catalysed by anthranilate synthase component I: WS86_02950; anthranilate synthase component II: WS86_02945. Alternatively: Chorismate + L-Glutamine <=> Anthranilate + Pyruvate + L-Glutamate (R00986, EC 4.1.3.27). Catalysed by anthranilate synthase component I: WS86_02950; anthranilate synthase component II: WS86_02945.
(2) Anthranilate <=> N-(5-Phospho-D-ribosyl)anthranilate. N-(5-Phospho-D-ribosyl)anthranilate + Diphosphate <=> Anthranilate + 5-Phospho-alpha-D-ribose 1-diphosphate (R01073, EC 2.4.2.18). Catalysed by anthranilate phosphoribosyltransferase: trpD (WS86_02940).
(3) N-(5-Phospho-D-ribosyl)anthranilate <=> 1-(2-Carboxyphenylamino)-1-deoxy-D-ribulose 5-phosphate (R03509, EC 5.3.1.24). Catalysed by phosphoribosylanthranilate isomerase: WS86_27400.
(4) 1-(2-Carboxyphenylamino)-1-deoxy-D-ribulose 5-phosphate <=> Indoleglycerol phosphate. 1-(2-Carboxyphenylamino)-1-deoxy-D-ribulose 5-phosphate <=> Indoleglycerol phosphate + CO2 + H2O (R03508, EC 4.1.1.48). Catalysed by indole-3-glycerol phosphate synthase: trpC (WS86_02935).
(5) Indoleglycerol phosphate <=> L-Tryptophan. L-Serine + Indoleglycerol phosphate <=> L-Tryptophan + D-Glyceraldehyde 3-phosphate + H2O (R02722, EC 4.2.1.20). Catalysed by tryptophan synthase alpha chain: WS86_27385; tryptophan synthase beta chain: WS86_27395.

Reaction sequence 3:
(1) Chorismate <=> Prephenate (R01715, EC 5.4.99.5). Catalysed by chorismate mutase: WS86_05540; chorismate mutase / prephenate dehydratase: WS86_05755.
(2) Prephenate => Phenylpyruvate. Prephenate <=> Phenylpyruvate + H2O + CO2 (R01373, EC 4.2.1.51, 4.2.1.91). Catalysed by cyclohexadienyl dehydratase: WS86_01020; chorismate mutase / prephenate dehydratase: WS86_05755.
(3) Phenylpyruvate <=> L-Phenylalanine. L-Phenylalanine + 2-Oxoglutarate <=> Phenylpyruvate + L-Glutamate (R00694, EC 2.6.1.1, 2.6.1.57, 2.6.1.9). Catalysed by aspartate aminotransferase: WS86_03980; histidinol-phosphate aminotransferase: WS86_16270, WS86_02480; aromatic-amino-acid transaminase: WS86_19215, WS86_20665, WS86_22810.

Reaction sequence 4:
(1) Chorismate <=> Prephenate. Reaction R01715 (WS86_05540, WS86_05755), as in step 1 of reaction sequence 3.
(2) Prephenate <=> 3-(4-Hydroxyphenyl)pyruvate. Prephenate + NAD+ <=> 3-(4-Hydroxyphenyl)pyruvate + CO2 + NADH + H+ (R01728, EC 1.3.1.12). Catalysed by prephenate dehydrogenase: WS86_15300.
(3) 3-(4-Hydroxyphenyl)pyruvate <=> L-Tyrosine. L-Tyrosine + 2-Oxoglutarate <=> 3-(4-Hydroxyphenyl)pyruvate + L-Glutamate (R00734, EC 2.6.1.1, 2.6.1.57, 2.6.1.9). Catalysed by aspartate aminotransferase: WS86_03980; histidinol-phosphate aminotransferase: WS86_16270, WS86_02480; aromatic-amino-acid transaminase: WS86_19215, WS86_20665, WS86_22810.

Further reactions:
- Prephenate => L-Arogenate. Oxaloacetate + L-Arogenate <=> L-Aspartate + Prephenate (R01731, EC 2.6.1.57). Catalysed by aromatic-amino-acid transaminase: WS86_19215, WS86_20665, WS86_22810.
- L-Arogenate => L-Phenylalanine. L-Arogenate <=> L-Phenylalanine + H2O + CO2 (R00691, EC 4.2.1.51, 4.2.1.91). Catalysed by cyclohexadienyl dehydratase: WS86_01020; chorismate mutase / prephenate dehydratase: WS86_05755.
- 3-Dehydroshikimate => 3,4-Dihydroxybenzoate. 3-Dehydroshikimate <=> 3,4-Dihydroxybenzoate + H2O (R01627, EC 4.2.1.118). Catalysed by 3-dehydroshikimate dehydratase: WS86_20535.
- Shikimate <=> 3-Dehydroshikimate. Shikimate + NAD+ <=> 3-Dehydroshikimate + NADH + H+ (R06847, EC 1.1.1.24). Catalysed by quinate/shikimate dehydrogenase (NAD+): WS86_20545.
- Indoleglycerol phosphate <=> Indole. Indoleglycerol phosphate <=> Indole + D-Glyceraldehyde 3-phosphate (R02340, EC 4.2.1.20). Catalysed by tryptophan synthase alpha chain: WS86_27385; tryptophan synthase beta chain: WS86_27395.
- Indole => L-Tryptophan. L-Serine + Indole <=> L-Tryptophan + H2O (R00674, EC 4.2.1.20). Catalysed by tryptophan synthase alpha chain: WS86_27385; tryptophan synthase beta chain: WS86_27395.
- L-Phenylalanine <=> Phenylpyruvate. L-Phenylalanine + H2O + NAD+ <=> Phenylpyruvate + Ammonia + NADH + H+ (R00688, EC 1.4.1.20). Catalysed by phenylalanine dehydrogenase: WS86_20905.
- L-Phenylalanine => L-Tyrosine. Tetrahydrobiopterin + L-Phenylalanine + Oxygen <=> Dihydrobiopterin + L-Tyrosine + H2O (R01795, EC 1.14.16.1). Catalysed by phenylalanine-4-hydroxylase: WS86_00855.
- 3-(4-Hydroxyphenyl)pyruvate <=> L-Tyrosine. L-Tyrosine + H2O + NAD+ <=> 3-(4-Hydroxyphenyl)pyruvate + Ammonia + NADH + H+ (R09830, EC 1.4.1.20). Catalysed by phenylalanine dehydrogenase: WS86_20905.
- Quinate <=> 3-Dehydroquinate. Quinate + NAD+ <=> 3-Dehydroquinate + NADH + H+ (R01872, EC 1.1.1.24). Catalysed by quinate/shikimate dehydrogenase (NAD+): WS86_20545.

Compounds on the reference map, across all species:
Phosphoenolpyruvate; L-Tryptophan; L-Phenylalanine; L-Tyrosine; Anthranilate; 5-Phospho-alpha-D-ribose 1-diphosphate; Phenylpyruvate; 3,4-Dihydroxybenzoate; Chorismate; Prephenate; D-Erythrose 4-phosphate; Quinate; D-Fructose 1,6-bisphosphate; L-Aspartate 4-semialdehyde; Indole; Shikimate; 3-Hydroxybenzoate; L-Arogenate; 3-Dehydroquinate; D-Fructose 1-phosphate; 3-(4-Hydroxyphenyl)pyruvate; 5-O-(1-Carboxyvinyl)-3-phosphoshikimate; 1-(2-Carboxyphenylamino)-1-deoxy-D-ribulose 5-phosphate; 3-Dehydroshikimate; Shikimate 3-phosphate; Indoleglycerol phosphate; N-(5-Phospho-D-ribosyl)anthranilate; 2-Dehydro-3-deoxy-D-arabino-heptonate 7-phosphate; 6-Deoxy-5-ketofructose 1-phosphate; 2-Amino-3,7-dideoxy-D-threo-hept-6-ulosonic acid; L-Homophenylalanine; 2-Oxo-4-phenylbutyric acid; 2-Benzylmalic acid; 3-Benzylmalic acid; (4R,5R)-4,5-Dihydroxycyclohexa-1(6),2-diene-1-carboxylate

The pathway described above: Phenylalanine, tyrosine and tryptophan biosynthesis - Burkholderia savannae
KEGG pathway bsav00400
Class: Metabolism > Amino acid metabolism

Modules complete in this genome:
- Shikimate pathway, phosphoenolpyruvate + erythrose-4P => chorismate (M00022)
- Tryptophan biosynthesis, chorismate => tryptophan (M00023)
- Phenylalanine biosynthesis, chorismate => phenylpyruvate => phenylalanine (M00024)
- Tyrosine biosynthesis, chorismate => HPP => tyrosine (M00025)

Related pathways:
- Glycolysis / Gluconeogenesis; Pentose phosphate pathway; Ubiquinone and other terpenoid-quinone biosynthesis; Tyrosine metabolism; Phenylalanine metabolism; Benzoate degradation; Tryptophan metabolism; Staurosporine biosynthesis; Carbon fixation in photosynthetic organisms; Folate biosynthesis; Biosynthesis of siderophore group nonribosomal peptides
